RNA processing > RNA chaperone activities > RNA chaperone (RZ1)
Malus domestica, MapMan bin assignment (PLAZA 5.0)

Identifier: 16.7.2
Parent bin: RNA processing > RNA chaperone activities

Genes assigned to this bin (2):
- MD01G1101500
- MD07G1168200
